# BDKRB2
Organism: Macaca mulatta

Ligands in cell-cell communication lists:
1. ACE: listed by ConnectomeDB2025; inferred from the human pair; PMID 10748135
2. KNG1: listed by ConnectomeDB2025; inferred from the human pair; PMID 34518695, 35132089, 8302267